Organism: Acer truncatum
Source: MapMan bin assignment (PLAZA 5.0)

Genes assigned to this bin (1):
- Atru.chr11.983

MapMan bin: Solute transport > carrier-mediated transport > CPA superfamily > CPA-1 family > proton:lithium/sodium cation antiporter (SOS1)
Identifier: 24.2.8.1.2
Parent bin: Solute transport > carrier-mediated transport > CPA superfamily > CPA-1 family
